Target: Mtdh
Organism: Rattus norvegicus (translated from human by orthology)
Evidence: text mining, prediction, high-throughput screens or automatic expansion of pathway diagrams; not curated as such by hand
Identifier: Q9Z1W6
Protein name: Protein LYRIC

Text-mined or predicted regulation:
- Phosphorylation at Ser297 by Egf [BEL-Large-Corpus; PMID 17081983]; A6IW61 [REACH, RLIMS-P, Sparser; PMID 25849741]
- Phosphorylation at Ser567 by A6IH00 [REACH, RLIMS-P; PMID 23836654]